# Amino acid metabolism > biosynthesis > shikimate family > tryptophan > tryptophan synthase heterodimer > subunit beta

Organism: Lolium perenne
Source: MapMan bin assignment (PLAZA 5.0)

Genes assigned to this bin (1):
- V3.Lp_chr7_0.1G7504

Identifier: 4.1.5.3.5.2
Parent bin: Amino acid metabolism > biosynthesis > shikimate family > tryptophan > tryptophan synthase heterodimer
